Heme O biosynthesis in Caenibius tardaugens NBRC 16725

Class: Porphyrin-containing compound metabolism. Proteins placed by automatic annotation (unreviewed entries).

Sub-pathway: heme O from protoheme
Step 1 of 1: heme o synthase (EC 2.5.1.141). Genes: ctaB (NT2_01_04430, U2Y3S7)
  heme b + (2E,6E)-farnesyl diphosphate + H2O = Fe(II)-heme o + diphosphate [RHEA:28070]
